Acetyl-CoA biosynthesis in Saccharopolyspora gloriosae

Class: Metabolic intermediate biosynthesis. Proteins placed by automatic annotation (unreviewed entries).

Sub-pathway: acetyl-CoA from acetate
Step 1 of 2: acetate kinase (EC 2.7.2.1). Genes: ackA (BJ969_001432, A0A840N9P4)
  acetate + ATP = acetyl phosphate + ADP [RHEA:11352]
